Glycolysis in Marichromatium purpuratum 984

Genome GCF_000224005.2 (Gammaproteobacteria); 11 of 18 orthologous groups present.

- Glk, Glucokinase (COG0837; EC 2.7.1.2): MARPU_RS02405 (WP_005222515.1, 328 aa)
  D-glucose + ATP = D-glucose 6-phosphate + ADP + H(+)
- Pgi, Glucose-6-phosphate isomerase (COG0166; EC 5.3.1.9): MARPU_RS14775 (WP_005223971.1, 553 aa)
  alpha-D-glucose 6-phosphate = beta-D-fructose 6-phosphate
- PfkA, 6-phosphofructokinase, ATP- or PPi-dependent (COG0205; EC 2.7.1.11;EC 2.7.1.90): MARPU_RS01875 (WP_005224446.1, 418 aa)
  beta-D-fructose 6-phosphate + ATP = beta-D-fructose 1,6-bisphosphate + ADP + H(+); beta-D-fructose 6-phosphate + diphosphate = beta-D-fructose 1,6-bisphosphate + phosphate + H(+)
- RbsK, 6-phosphofructokinase, ribokinase family (COG0524; EC 2.7.1.11): MARPU_RS01560 (WP_043762410.1, 304 aa), MARPU_RS02960 (WP_005222743.1, 329 aa), MARPU_RS11995 (WP_005224986.1, 298 aa)
  beta-D-fructose 6-phosphate + ATP = beta-D-fructose 1,6-bisphosphate + ADP + H(+)
- Fba, Fructose bisphosphate aldolase, class II (COG0191; EC 4.1.2.13): MARPU_RS13265 (WP_005221389.1, 354 aa)
  beta-D-fructose 1,6-bisphosphate = D-glyceraldehyde 3-phosphate + dihydroxyacetone phosphate
- TpiA, Triosephosphate isomerase (COG0149; EC 5.3.1.1): MARPU_RS04300 (WP_005220206.1, 254 aa)
  D-glyceraldehyde 3-phosphate = dihydroxyacetone phosphate
- GapA, Glyceraldehyde-3-phosphate dehydrogenase (COG0057; EC 1.2.1.12): MARPU_RS13280 (WP_005221386.1, 333 aa)
  D-glyceraldehyde 3-phosphate + phosphate + NAD(+) = (2R)-3-phospho-glyceroyl phosphate + NADH + H(+)
- Pgk, 3-phosphoglycerate kinase (COG0126; EC 2.7.2.3): MARPU_RS13275 (WP_005221387.1, 393 aa)
  (2R)-3-phosphoglycerate + ATP = (2R)-3-phospho-glyceroyl phosphate + ADP
- GpmI, Phosphoglycerate mutase, BPG-independent (COG0696; EC 5.4.2.12): MARPU_RS11460 (WP_005223608.1, 514 aa)
  (2R)-2-phosphoglycerate = (2R)-3-phosphoglycerate
- Eno, Enolase (COG0148; EC 4.2.1.11): MARPU_RS02615 (WP_005222603.1, 425 aa)
  (2R)-2-phosphoglycerate = phosphoenolpyruvate + H2O
- PykF, Pyruvate kinase (COG0469; EC 2.7.1.40): MARPU_RS13270 (WP_005221388.1, 480 aa)
  pyruvate + ATP = phosphoenolpyruvate + ADP + H(+)
Not found in this genome: Hxk (COG5026), OxdD (COG2140), Pfk2 (COG4809), Fba1 (COG3588), FbaB (COG1830), GpmA (COG0588), ApgM (COG3635)
